A KEGG organism pathway
Organism: Methanobrevibacter ruminantium (Prokaryotes > Archaea > Methanobacteriota > Methanobrevibacter)
Projected from a reference pathway through KEGG orthologs, so not all of it need apply to this organism.

Genes:
- rpoB1 (mru_1816): DNA-directed RNA polymerase subunit B' RpoB1 [K03044; EC 2.7.7.6]
- rpoB2 (mru_1817): DNA-directed RNA polymerase subunit B'' RpoB2 [K03045; EC 2.7.7.6]
- rpoA1 (mru_1815): DNA-directed RNA polymerase subunit A' RpoA1 [K03041; EC 2.7.7.6]
- rpoA2 (mru_1814): DNA-directed RNA polymerase subunit A'' RpoA2 [K03042; EC 2.7.7.6]
- rpoD (mru_0908): DNA-directed RNA polymerase subunit D RpoD [K03047; EC 2.7.7.6]
- rpoL (mru_0169): DNA-directed RNA polymerase subunit L RpoL [K03056; EC 2.7.7.6]
- rpoE1 (mru_1482): DNA-directed RNA polymerase subunit E' RpoE1 [K03049; EC 2.7.7.6]
- rpoF (mru_0161): DNA-directed RNA polymerase subunit F RpoF [K03051; EC 2.7.7.6]
- rpoH (mru_1818): DNA-directed RNA polymerase subunit H RpoH [K03053; EC 2.7.7.6]
- rpoK (mru_0913): DNA-directed RNA polymerase subunit K RpoK [K03055; EC 2.7.7.6]
- rpoN (mru_0912): DNA-directed RNA polymerase subunit N RpoN [K03058; EC 2.7.7.6]
- rpoP (mru_1350): DNA-directed RNA polymerase subunit P RpoP [K03059; EC 2.7.7.6]

The pathway described above: RNA polymerase - Methanobrevibacter ruminantium
KEGG pathway mru03020
Class: Genetic Information Processing > Transcription
